MapMan bin: Coenzyme metabolism > iron-sulfur cluster assembly machinery > mitochondrial ISC system > assembly phase > adrenodoxin oxidoreductase
Species: Aquilegia oxysepala
Database: MapMan bin assignment (PLAZA 5.0)
Identifier: 7.11.2.1.6
Parent bin: Coenzyme metabolism > iron-sulfur cluster assembly machinery > mitochondrial ISC system > assembly phase

Genes assigned to this bin (2):
- Aqoxy5G01302
- Aqoxy1G00313
